Lipid IV(A) biosynthesis in Ancylomarina longa

Class: Glycolipid biosynthesis. Proteins placed by automatic annotation (unreviewed entries).

Sub-pathway: lipid IV(A) from (3R)-3-hydroxytetradecanoyl-[acyl-carrier-protein] and UDP-N-acetyl-alpha-D-glucosamine
Step 2 of 6: UDP-3-O-acyl-N-acetylglucosamine deacetylase (EC 3.5.1.108); 3-hydroxyacyl-[acyl-carrier-protein] dehydratase (EC 4.2.1.59). Genes: lpxC (DLK05_13765, A0A434AG26)
  a UDP-3-O-[(3R)-3-hydroxyacyl]-N-acetyl-alpha-D-glucosamine + H2O = a UDP-3-O-[(3R)-3-hydroxyacyl]-alpha-D-glucosamine + acetate [RHEA:67816]
  a (3R)-hydroxyacyl-[ACP] = a (2E)-enoyl-[ACP] + H2O [RHEA:13097]
Step 6 of 6: tetraacyldisaccharide 4'-kinase (EC 2.7.1.130). Genes: lpxK (DLK05_13135, A0A434AGM8)
  a lipid A disaccharide + ATP = a lipid IVA + ADP + H(+) [RHEA:67840]
